A KEGG organism pathway
Organism: Alcanivorax sp. ALC70 (Prokaryotes > Bacteria > other Gammaproteobacteria > Alcanivorax)
Projected from a reference pathway through KEGG orthologs, so not all of it need apply to this organism.

Interactions and regulation (reference wiring, genes placed by orthology):
- iscS activates rhdA.
- iscS activates tusA_1/tusA_2/tusA_3.
- tusA_1/tusA_2/tusA_3 activates tusD.
- ASALC70_04436 [moaD] binds moeB.
- ASALC70_04436 [moaD] activates moaE.
- iscS activates moeB.

Genes:
- iscS (ASALC70_03461): Cysteine desulfurase IscS [K04487; EC 2.8.1.7]
- rhdA (ASALC70_02916): Thiosulfate sulfurtransferase [K01011; EC 2.8.1.1, 2.8.1.2]
- tusA_1 (ASALC70_00381): Sulfurtransferase TusA [K04085; EC 2.8.1.-]
- tusA_2 (ASALC70_00836): Sulfurtransferase TusA [K04085; EC 2.8.1.-]
- tusA_3 (ASALC70_01739): Sulfurtransferase TusA [K04085; EC 2.8.1.-]
- tusD (ASALC70_04470): Sulfurtransferase TusD [K07235; EC 2.8.1.-]
- mnmA_2 (ASALC70_04433): tRNA-specific 2-thiouridylase MnmA [K00566; EC 2.8.1.13]
- mnmA_1 (ASALC70_01740): tRNA-specific 2-thiouridylase MnmA [K00566; EC 2.8.1.13]
- moaE (ASALC70_04437): Molybdopterin synthase catalytic subunit [K03635; EC 2.8.1.12]
- moaA (ASALC70_02670): Cyclic pyranopterin monophosphate synthase [K03639; EC 4.1.99.22]
- ASALC70_04436: hypothetical protein [K03636]
- moeB (ASALC70_01267): Molybdopterin-synthase adenylyltransferase [K21029; EC 2.7.7.80]
- moaC (ASALC70_04435): Cyclic pyranopterin monophosphate synthase accessory protein [K03637; EC 4.6.1.17]
- moaB (ASALC70_02661): Molybdenum cofactor biosynthesis protein B [K03638; EC 2.7.7.75]
- thiS (ASALC70_02139): Sulfur carrier protein ThiS [K03154]

This pathway is Sulfur relay system - Alcanivorax sp. ALC70.
KEGG pathway alca04122
Class: Genetic Information Processing > Folding, sorting and degradation

Ubiquitin and ubiquitin-like proteins (Ubls) are signalling messengers that control many cellular functions, such as cell proliferation, apoptosis, and DNA repair. It is suggested that Ub-protein modification evolved from prokaryotic sulfurtransfer systems. Molybdenum cofactor (Moco) and thiamin are sulfur-containing cofactors whose biosynthesis includes a key sulfur transfer step that uses unique sulfur carrier proteins, MoaD and ThiS. Ubiquitin, MoaD, and ThiS are all structurally related proteins whose C-termini are activated through adenylation by homologous E1-like enzymes. s2T biosynthesis may share similar chemistry with Moco and thiamin synthesis. In Saccharomyces cerevisiae, Urm1 and Uba4 function as part of a ubl protein conjugation system, though they have sequence homology to bacterial sulfur-transfer enzymes and the ability to function in sulfur transfer.
